Selenocompound metabolism - Hujiaoplasma nucleasis
KEGG pathway tbk00450
Organism: Hujiaoplasma nucleasis (Prokaryotes > Bacteria > Mycoplasmatota > Hujiaoplasma)
Projected from a reference pathway through KEGG orthologs, so not all of it need apply to this organism.
Class: Metabolism > Metabolism of other amino acids

Reactions
- L-Selenocysteine => L-Alanine + Hydrogen selenide. L-Selenocysteine + Reduced acceptor <=> Hydrogen selenide + L-Alanine + Acceptor (R03599, EC 4.4.1.16). Catalysed by cysteine desulfurase / selenocysteine lyase: HF295_04030.
- L-Selenocystathionine => Selenohomocysteine. L-Selenocystathionine + H2O <=> Selenohomocysteine + Ammonia + Pyruvate (R04941, EC 4.4.1.13). Catalysed by cysteine-S-conjugate beta-lyase: HF295_04340.
- L-Selenomethionine => Selenomethionyl-tRNA(Met). ATP + L-Selenomethionine + tRNA(Met) <=> AMP + Diphosphate + Selenomethionyl-tRNA(Met) (R04773, EC 6.1.1.10). Catalysed by methionyl-tRNA synthetase: metG (HF295_05410).
- Selenite => Hydrogen selenide. Hydrogen selenide + 3 NADP+ + 3 H2O <=> Selenite + 3 NADPH + 5 H+ (R03596, EC 1.8.1.9). Catalysed by thioredoxin reductase (NADPH): trxB (HF295_00850), HF295_08550.
- Methylselenic acid => Methaneselenol. 2 NADPH + 2 H+ + Methylselenic acid <=> 2 NADP+ + 2 H2O + Methaneselenol (R09372, EC 1.8.1.9). Catalysed by thioredoxin reductase (NADPH): trxB, HF295_08550.
